L-kynurenine degradation in Dinghuibacter silviterrae

Class: Amino-acid degradation. Proteins placed by automatic annotation (unreviewed entries).

Sub-pathway: L-alanine and anthranilate from L-kynurenine
Step 1 of 1: kynureninase (EC 3.7.1.3). Genes: kynU (EDB95_3583, A0A4V3GKI4)
  3-hydroxy-L-kynurenine + H2O = 3-hydroxyanthranilate + L-alanine + H(+) [RHEA:25143]
  L-kynurenine + H2O = anthranilate + L-alanine + H(+) [RHEA:16813]
